A KEGG organism pathway
Organism: Etheostoma spectabile (orangethroat darter) (Eukaryotes > Animals > Fishes > other Teleostei)
Projected from a reference pathway through KEGG orthologs, so not all of it need apply to this organism.

## Reaction sequence 1
(1) Pantothenate => D-4'-Phosphopantothenate. ATP + Pantothenate <=> ADP + D-4'-Phosphopantothenate (R03018, EC 2.7.1.33). Catalysed by type II pantothenate kinase: pank2 (116686111), pank1a (116705135).
(2) D-4'-Phosphopantothenate => (R)-4'-Phosphopantothenoyl-L-cysteine. ATP + D-4'-Phosphopantothenate + L-Cysteine <=> AMP + Diphosphate + (R)-4'-Phosphopantothenoyl-L-cysteine (R04230, EC 6.3.2.51). Catalysed by phosphopantothenate---cysteine ligase (ATP): ppcs (116688201).
(3) (R)-4'-Phosphopantothenoyl-L-cysteine => Pantetheine 4'-phosphate. (R)-4'-Phosphopantothenoyl-L-cysteine <=> Pantetheine 4'-phosphate + CO2 (R03269, EC 4.1.1.36). Catalysed by phosphopantothenoylcysteine decarboxylase: ppcdc (116693549).
(4) Pantetheine 4'-phosphate <=> Dephospho-CoA. ATP + Pantetheine 4'-phosphate <=> Diphosphate + Dephospho-CoA (R03035, EC 2.7.7.3). Catalysed by phosphopantetheine adenylyltransferase / dephospho-CoA kinase: coasy (116671709).
(5) Dephospho-CoA => CoA. ATP + Dephospho-CoA <=> ADP + CoA (R00130, EC 2.7.1.24). Catalysed by dephospho-CoA kinase: dcakd (116671712); phosphopantetheine adenylyltransferase / dephospho-CoA kinase: coasy.

## Reaction sequence 2
(1) Uracil <=> 5,6-Dihydrouracil. 5,6-Dihydrouracil + NADP+ <=> Uracil + NADPH + H+ (R00978, EC 1.3.1.2). Catalysed by dihydropyrimidine dehydrogenase (NADP+): dpydb (116699029).
(2) 5,6-Dihydrouracil => 3-Ureidopropionate. 5,6-Dihydrouracil + H2O <=> 3-Ureidopropionate (R02269, EC 3.5.2.2). Catalysed by dihydropyrimidinase: dpys (116690694).
(3) 3-Ureidopropionate => beta-Alanine. 3-Ureidopropionate + H2O <=> beta-Alanine + CO2 + Ammonia (R00905, EC 3.5.1.6). Catalysed by beta-ureidopropionase: upb1 (116689092).
(4) New starting compound: Thymine => (R)-5,6-Dihydrothymine. (R)-5,6-Dihydrothymine + NADP+ <=> Thymine + NADPH + H+ (R01415, EC 1.3.1.2). Catalysed by dihydropyrimidine dehydrogenase (NADP+): dpydb.
(5) (R)-5,6-Dihydrothymine => (R)-3-Ureidoisobutyrate. (R)-5,6-Dihydrothymine + H2O <=> (R)-3-Ureidoisobutyrate (R03055, EC 3.5.2.2). Catalysed by dihydropyrimidinase: dpys.
(6) (R)-3-Ureidoisobutyrate => (R)-3-Amino-2-methylpropanoate. (R)-3-Ureidoisobutyrate + H2O <=> (R)-3-Amino-2-methylpropanoate + CO2 + Ammonia (R04666, EC 3.5.1.6). Catalysed by beta-ureidopropionase: upb1.

## Further reactions
* L-Valine <=> 3-Methyl-2-oxobutanoic acid. L-Valine + 2-Oxoglutarate <=> 3-Methyl-2-oxobutanoic acid + L-Glutamate (R01214, EC 2.6.1.42). Catalysed by branched-chain amino acid aminotransferase: bcat1 (116672949), bcat2 (116703802).
* L-Aspartate => beta-Alanine. L-Aspartate <=> beta-Alanine + CO2 (R00489, EC 4.1.1.11). Catalysed by sulfinoalanine decarboxylase / aspartate 1-decarboxylase: csad (116692282).
* 3-Aminopropanal => beta-Alanine. 3-Aminopropanal + NAD+ + H2O <=> beta-Alanine + NADH + H+ (R00904, EC 1.2.1.3). Catalysed by aldehyde dehydrogenase (NAD+): 116671899, 116685511, 116690601, aldh3a2b (116700185), aldh16a1 (116702580).
* Pantetheine 4'-phosphate <=> Dephospho-CoA. Dephospho-CoA + H2O <=> Pantetheine 4'-phosphate + AMP (R03036, EC 3.6.1.9). Catalysed by ectonucleotide pyrophosphatase/phosphodiesterase family member 1/3: 116691915, enpp1 (116706353).
* CoA + Apo-[acyl-carrier protein] => Acyl-carrier protein + Adenosine 3',5'-bisphosphate. CoA + Apo-[acyl-carrier protein] <=> Adenosine 3',5'-bisphosphate + Acyl-carrier protein (R01625, EC 2.7.8.-). Catalysed by 4'-phosphopantetheinyl transferase: aasdhppt (116684368).
* Pantetheine => Pantetheine 4'-phosphate. ATP + Pantetheine <=> ADP + Pantetheine 4'-phosphate (R02971, EC 2.7.1.33). Catalysed by type II pantothenate kinase: pank2, pank1a.
* N-((R)-Pantothenoyl)-L-cysteine => (R)-4'-Phosphopantothenoyl-L-cysteine. ATP + N-((R)-Pantothenoyl)-L-cysteine <=> ADP + (R)-4'-Phosphopantothenoyl-L-cysteine (R04391, EC 2.7.1.33). Catalysed by type II pantothenate kinase: pank2, pank1a.

This pathway is Pantothenate and CoA biosynthesis - Etheostoma spectabile (orangethroat darter).
KEGG pathway esp00770
Class: Metabolism > Metabolism of cofactors and vitamins

## Modules complete in this genome
* Pyrimidine degradation, uracil => beta-alanine, thymine => 3-aminoisobutanoate (M00046)
* Coenzyme A biosynthesis, pantothenate => CoA (M00120)
